Pathway: Cysteine and methionine metabolism - Streptomyces griseoincarnatus
KEGG pathway sgro00270
Organism: Streptomyces griseoincarnatus (Prokaryotes > Bacteria > Actinomycetota > Streptomyces)
Projected from a reference pathway through KEGG orthologs, so not all of it need apply to this organism.
Class: Metabolism > Amino acid metabolism

Methionine degradation (module M00035, complete in this genome)
1) L-Methionine => S-Adenosyl-L-methionine. Orthophosphate + Diphosphate + S-Adenosyl-L-methionine <=> ATP + L-Methionine + H2O (R00177, EC 2.5.1.6). Catalysed by S-adenosylmethionine synthetase: metK (UBV09_05590), metK (UBV09_33235).
2) S-Adenosyl-L-methionine => S-Adenosyl-L-homocysteine. S-Adenosyl-L-methionine + DNA cytosine <=> S-Adenosyl-L-homocysteine + 5-Methylcytosine in DNA (R04858, EC 2.1.1.37). Catalysed by DNA (cytosine-5)-methyltransferase 1: dcm (UBV09_12565), UBV09_23170.
3) S-Adenosyl-L-homocysteine => L-Homocysteine. S-Adenosyl-L-homocysteine + H2O <=> Adenosine + L-Homocysteine (R00192, EC 3.13.2.1). Catalysed by adenosylhomocysteinase: ahcY (UBV09_13325), ahcY (UBV09_33255).
4) L-Serine + L-Homocysteine => L-Cystathionine. L-Serine + L-Homocysteine <=> L-Cystathionine + H2O (R01290, EC 4.2.1.22). Catalysed by cystathionine beta-synthase: UBV09_13595.

Methionine biosynthesis, aspartate => homoserine => methionine (module M00017, partly present)
1) L-Aspartate => 4-Phospho-L-aspartate. ATP + L-Aspartate <=> ADP + 4-Phospho-L-aspartate (R00480, EC 2.7.2.4). Catalysed by aspartate kinase: UBV09_17985.
2) 4-Phospho-L-aspartate => L-Aspartate 4-semialdehyde. L-Aspartate 4-semialdehyde + Orthophosphate + NADP+ <=> 4-Phospho-L-aspartate + NADPH + H+ (R02291, EC 1.2.1.11). Catalysed by aspartate-semialdehyde dehydrogenase: UBV09_11510, UBV09_17990.
3) L-Aspartate 4-semialdehyde <=> L-Homoserine. L-Homoserine + NAD+ <=> L-Aspartate 4-semialdehyde + NADH + H+ (R01773, EC 1.1.1.3). Catalysed by homoserine dehydrogenase: UBV09_23310. Alternatively: L-Homoserine + NADP+ <=> L-Aspartate 4-semialdehyde + NADPH + H+ (R01775, EC 1.1.1.3). Catalysed by homoserine dehydrogenase: UBV09_23310.
4) L-Homoserine <=> O-Succinyl-L-homoserine. Reaction R01777. No gene is listed for this step.
5) O-Succinyl-L-homoserine => L-Cystathionine. O-Succinyl-L-homoserine + L-Cysteine <=> L-Cystathionine + Succinate (R03260, EC 2.5.1.48). Catalysed by cystathionine gamma-synthase: UBV09_21405.
6) From the product of step 3: L-Homoserine => O-Phospho-L-homoserine. ATP + L-Homoserine <=> ADP + O-Phospho-L-homoserine (R01771, EC 2.7.1.39). Catalysed by homoserine kinase: thrB (UBV09_23320).
7) O-Phospho-L-homoserine => L-Cystathionine. Reaction R13363. No gene is listed for this step.
8) L-Cystathionine => L-Homocysteine. L-Cystathionine + H2O <=> L-Homocysteine + Ammonia + Pyruvate (R01286, EC 4.4.1.13). Catalysed by cysteine-S-conjugate beta-lyase: UBV09_31530.
9) L-Homocysteine => L-Methionine. 5-Methyltetrahydrofolate + L-Homocysteine <=> Tetrahydrofolate + L-Methionine (R00946, EC 2.1.1.13). Catalysed by 5-methyltetrahydrofolate--homocysteine methyltransferase: metH (UBV09_06540), metH (UBV09_33245).

Further reactions
S-Adenosylmethioninamine => 5'-Methylthioadenosine. S-Adenosylmethioninamine + Putrescine <=> 5'-Methylthioadenosine + Spermidine (R01920, EC 2.5.1.16). Catalysed by spermidine synthase: UBV09_17810.
5'-Methylthioadenosine => S-Methyl-5-thio-D-ribose 1-phosphate. 5'-Methylthioadenosine + Orthophosphate <=> Adenine + S-Methyl-5-thio-D-ribose 1-phosphate (R01402, EC 2.4.2.28). Catalysed by 5'-methylthioadenosine phosphorylase: UBV09_14190; purine-nucleoside/S-methyl-5'-thioadenosine phosphorylase / adenosine deaminase: pgeF (UBV09_08725).
S-Methyl-5-thio-D-ribose 1-phosphate <=> S-Methyl-5-thio-D-ribulose 1-phosphate (R04420, EC 5.3.1.23). Catalysed by methylthioribose-1-phosphate isomerase: mtnA (UBV09_13265).
L-Cystathionine <=> L-Cysteine. L-Cystathionine + H2O <=> L-Cysteine + Ammonia + 2-Oxobutanoate (R01001, EC 4.4.1.1). Catalysed by cystathionine gamma-lyase: UBV09_16675.
O-Acetyl-L-serine + Hydrogen sulfide => L-Cysteine. O-Acetyl-L-serine + Hydrogen sulfide <=> L-Cysteine + Acetate (R00897, EC 2.5.1.47). Catalysed by cysteine synthase: UBV09_03695.
L-Methionine => Methanethiol. L-Methionine + H2O <=> Methanethiol + Ammonia + 2-Oxobutanoate (R00654, EC 4.4.1.11). Catalysed by methionine-gamma-lyase: UBV09_04675.
5'-Methylthioadenosine => 5'-S-Methyl-5'-thioinosine. 5'-Methylthioadenosine + H2O <=> 5'-S-Methyl-5'-thioinosine + Ammonia (R09660, EC 3.5.4.31). Catalysed by 5-methylthioadenosine/S-adenosylhomocysteine deaminase: UBV09_08235.
L-Homocysteine => L-Methionine. S-Methyl-L-methionine + L-Homocysteine <=> 2 L-Methionine (R11063, EC 2.1.1.10). Catalysed by homocysteine S-methyltransferase: mmuM (UBV09_27120).
S-Inosyl-L-homocysteine => S-Adenosyl-L-homocysteine. S-Adenosyl-L-homocysteine + H2O <=> S-Inosyl-L-homocysteine + Ammonia (R00193, EC 3.5.4.28). Catalysed by 5-methylthioadenosine/S-adenosylhomocysteine deaminase: UBV09_08235.
O-Acetyl-L-homoserine => L-Homocysteine. O-Acetyl-L-homoserine + Thiosulfate + Thioredoxin + H+ <=> L-Homocysteine + Sulfite + Thioredoxin disulfide + Acetate (R02026). Catalysed by cystathionine gamma-synthase: UBV09_21405.
O-Acetyl-L-homoserine => L-Cystathionine. O-Acetyl-L-homoserine + L-Cysteine <=> L-Cystathionine + Acetate (R03217, EC 2.5.1.48). Catalysed by cystathionine gamma-synthase: UBV09_21405.
O-Succinyl-L-homoserine => 2-Oxobutanoate. O-Succinyl-L-homoserine + H2O <=> 2-Oxobutanoate + Succinate + Ammonia (R00999, EC 2.5.1.48). Catalysed by cystathionine gamma-synthase: UBV09_21405.
2-Oxobutanoate <=> (S)-2-Aminobutanoate. (S)-2-Aminobutanoate + 2-Oxoglutarate <=> 2-Oxobutanoate + L-Glutamate (R10991, EC 2.6.1.42). Catalysed by branched-chain amino acid aminotransferase: UBV09_05950, UBV09_24090.
(S)-2-Aminobutanoate => gamma-L-Glutamyl-L-2-aminobutyrate. ATP + L-Glutamate + (S)-2-Aminobutanoate <=> ADP + Orthophosphate + gamma-L-Glutamyl-L-2-aminobutyrate (R10993, EC 6.3.2.2). Catalysed by glutamate---cysteine ligase: egtA (UBV09_30945).
O-Succinyl-L-homoserine => L-Homocysteine. O-Succinyl-L-homoserine + Hydrogen sulfide <=> L-Homocysteine + Succinate (R01288, EC 2.5.1.48). Catalysed by cystathionine gamma-synthase: UBV09_21405.
L-Cysteine <=> Pyruvate. L-Cysteine + H2O <=> Hydrogen sulfide + Pyruvate + Ammonia (R00782, EC 4.4.1.1, 4.4.1.13). Catalysed by cystathionine gamma-lyase: UBV09_16675; cysteine-S-conjugate beta-lyase: UBV09_31530.
3-Sulfino-L-alanine => 3-Sulfinylpyruvate. 3-Sulfino-L-alanine + 2-Oxoglutarate <=> 3-Sulfinylpyruvate + L-Glutamate (R02619, EC 2.6.1.1). Catalysed by aspartate aminotransferase: UBV09_09740, UBV09_19960.
Mercaptopyruvate => Pyruvate. Mercaptopyruvate + Thioredoxin <=> Hydrogen sulfide + Pyruvate + Thioredoxin disulfide (R03105, EC 2.8.1.2). Catalysed by thiosulfate/3-mercaptopyruvate sulfurtransferase: UBV09_15610, UBV09_25450.
L-Cysteine <=> Mercaptopyruvate. L-Cysteine + 2-Oxoglutarate <=> Mercaptopyruvate + Glutamate (R00896, EC 2.6.1.1). Catalysed by aspartate aminotransferase: UBV09_09740, UBV09_19960.
L-Cysteate <=> 3-Sulfopyruvate. L-Cysteate + 2-Oxoglutarate <=> 3-Sulfopyruvate + L-Glutamate (R02433, EC 2.6.1.1). Catalysed by aspartate aminotransferase: UBV09_09740, UBV09_19960.
L-Cystine => Thiocysteine. L-Cystine + H2O <=> Pyruvate + Ammonia + Thiocysteine (R02408, EC 4.4.1.1, 4.4.1.13). Catalysed by cystathionine gamma-lyase: UBV09_16675; cysteine-S-conjugate beta-lyase: UBV09_31530.
L-Serine => Dehydroalanine. L-Serine <=> Dehydroalanine + H2O (R00590, EC 4.3.1.17). Catalysed by L-serine dehydratase: UBV09_23825.
O-Phospho-L-serine <=> 3-Phosphonooxypyruvate. O-Phospho-L-serine + 2-Oxoglutarate <=> 3-Phosphonooxypyruvate + L-Glutamate (R04173, EC 2.6.1.52). Catalysed by phosphoserine aminotransferase: serC (UBV09_14780).
3-Phosphonooxypyruvate <=> 3-Phospho-D-glycerate. 3-Phospho-D-glycerate + NAD+ <=> 3-Phosphonooxypyruvate + NADH + H+ (R01513, EC 1.1.1.95). Catalysed by D-3-phosphoglycerate dehydrogenase / 2-oxoglutarate reductase: serA (UBV09_24055).
O-Phospho-L-serine => L-Cysteine. O-Phospho-L-serine + Hydrogen sulfide <=> L-Cysteine + Orthophosphate (R07274, EC 2.5.1.47). Catalysed by cysteine synthase: UBV09_03695.
(2R)-3-Sulfolactate <=> 3-Sulfopyruvate. (2R)-3-Sulfolactate + NAD+ <=> 3-Sulfopyruvate + NADH + H+ (R07136, EC 1.1.1.37). Catalysed by malate dehydrogenase: UBV09_20815.

Modules complete in this genome
Methionine degradation (M00035)
Cysteine biosynthesis, homocysteine + serine => cysteine (M00338)
